Pathway: Acarbose and validamycin biosynthesis - Mycolicibacterium boenickei
KEGG pathway mbok00525
Organism: Mycolicibacterium boenickei (Prokaryotes > Bacteria > Actinomycetota > Mycolicibacterium)
Projected from a reference pathway through KEGG orthologs, so not all of it need apply to this organism.
Class: Metabolism > Biosynthesis of other secondary metabolites

[Reactions]
* D-Glucose 1-phosphate => dTDP-glucose. dTTP + D-Glucose 1-phosphate <=> Diphosphate + dTDP-glucose (R02328, EC 2.7.7.24). Catalysed by glucose-1-phosphate thymidylyltransferase: MBOE_12520.
* dTDP-glucose => dTDP-4-oxo-6-deoxy-D-glucose. dTDP-glucose <=> dTDP-4-oxo-6-deoxy-D-glucose + H2O (R06513, EC 4.2.1.46). Catalysed by dTDP-glucose 4,6-dehydratase: rmlB (MBOE_61230).
